CDP-diacylglycerol biosynthesis in Paenimyroides tangerinum

Class: Phospholipid metabolism. Proteins placed by automatic annotation (unreviewed entries).

Sub-pathway: CDP-diacylglycerol from sn-glycerol 3-phosphate
Step 3 of 3: phosphatidate cytidylyltransferase (EC 2.7.7.41). Genes: EG240_04730 (A0A3P3WBV6)
  a 1,2-diacyl-sn-glycero-3-phosphate + CTP + H(+) = a CDP-1,2-diacyl-sn-glycerol + diphosphate [RHEA:16229]
